Organism: Mus musculus
Source: Rat Genome Database disease ontology annotations
Evidence codes: ISO sequence orthology

Genes annotated directly (1):
- Gabrg2 (gamma-aminobutyric acid type A receptor, subunit gamma 2): ISO from OMIM; ISO from ClinVar PMID:22539854

Disease: developmental and epileptic encephalopathy 74
A developmental and epileptic encephalopathy characterized by onset in the first months of life of refractory seizures and severe global developmental delay with hypotonia, severe motor impairment, roving eye movements, and absent language that has material basis in heterozygous mutation in the GABRG2 gene on chromosome 5q34.
Identifier: DOID:0112210
Synonyms: DEE74; early infantile epileptic encephalopathy 74; EIEE74
Parent terms: is a early infantile epileptic encephalopathy; is a autosomal dominant disease; is a developmental and epileptic encephalopathy
